L-arabinose degradation via L-ribulose in Lapillicoccus jejuensis

Class: Carbohydrate degradation. Proteins placed by automatic annotation (unreviewed entries).

Sub-pathway: D-xylulose 5-phosphate from L-arabinose (bacterial route)
Step 1 of 3: L-arabinose isomerase (EC 5.3.1.4). Genes: araA (FB458_1014, A0A542DXX2)
  beta-L-arabinopyranose = L-ribulose [RHEA:14821]
Step 2 of 3: ribulokinase (EC 2.7.1.16). Genes: araB (FB458_1012, A0A542DXX8)
  D-ribulose + ATP = D-ribulose 5-phosphate + ADP + H(+) [RHEA:17601]
  L-ribulose + ATP = L-ribulose 5-phosphate + ADP + H(+) [RHEA:22072]
